N(7)-methylguanine-tRNA biosynthesis in Alicyclobacillus acidocaldarius subsp. acidocaldarius DSM 446

Class: tRNA modification. Proteins placed by automatic annotation (unreviewed entries).

Member: tRNA (guanine(46)-N(7))-methyltransferase (EC 2.1.1.33). Genes: trmB (Aaci_0870, C8WUS1)
  guanosine(46) in tRNA + S-adenosyl-L-methionine = N(7)-methylguanosine(46) in tRNA + S-adenosyl-L-homocysteine [RHEA:42708]
